Organism: Martinezella jaguaris. Proteins placed by automatic annotation (unreviewed entries).

Sub-pathway: UDP-alpha-D-glucuronate from UDP-alpha-D-glucose
Step 1 of 1: UDP-glucose 6-dehydrogenase (EC 1.1.1.22). Genes: CCGE525_16125 (A0A387FP46), CCGE525_26880 (A0A387FUQ6)
  UDP-alpha-D-glucose + 2 NAD(+) + H2O = UDP-alpha-D-glucuronate + 2 NADH + 3 H(+) [RHEA:23596]

Pathway: UDP-alpha-D-glucuronate biosynthesis (nucleotide-sugar biosynthesis) in Martinezella jaguaris.
